# Rnf212b
Organism: Rattus norvegicus (translated from human by orthology)
Evidence: text mining, prediction, high-throughput screens or automatic expansion of pathway diagrams; not curated as such by hand
Identifier: A0A8I6GKF5

Text-mined or predicted regulation:
Transcription factors without a cited paper, each regulates transcription of Rnf212b: A0A8I5ZMQ8, E2f4, Egr1, Foxa1 [PAZAR, DoRothEA confidence D]